Mycobactin biosynthesis in Micromonospora krabiensis

Class: Siderophore biosynthesis. Proteins placed by automatic annotation (unreviewed entries).

Other members. Genes: GA0070620_1418 (A0A1C3N017), GA0070620_1426 (A0A1C3N065), GA0070620_1529 (A0A1C3N0D7)
